Pathway: Xylene degradation - Streptantibioticus cattleyicolor NRRL 8057 = DSM 46488
KEGG pathway scy00622
Organism: Streptantibioticus cattleyicolor NRRL 8057 = DSM 46488 (Prokaryotes > Bacteria > Actinomycetota > Streptantibioticus)
Projected from a reference pathway through KEGG orthologs, so not all of it need apply to this organism.
Class: Metabolism > Xenobiotics biodegradation and metabolism

[Reactions]
* 4-Methylbenzyl alcohol => p-Tolualdehyde. 4-Methylbenzyl alcohol + NAD+ <=> p-Tolualdehyde + NADH + H+ (R05282, EC 1.1.1.90). Catalysed by aryl-alcohol dehydrogenase: SCATT_p02560, SCATT_p16700.
* 2-Methylbenzyl alcohol => 2-Methylbenzaldehyde. 2-Methylbenzyl alcohol + NAD+ <=> 2-Methylbenzaldehyde + NADH + H+ (R05348, EC 1.1.1.90). Catalysed by aryl-alcohol dehydrogenase: SCATT_p02560, SCATT_p16700.
* 3-Methylbenzyl alcohol => 3-Methylbenzaldehyde. 3-Methylbenzyl alcohol + NAD+ <=> 3-Methylbenzaldehyde + NADH + H+ (R05347, EC 1.1.1.90). Catalysed by aryl-alcohol dehydrogenase: SCATT_p02560, SCATT_p16700.
* 2-Hydroxy-5-methyl-cis,cis-muconate <=> 2-Oxo-5-methyl-cis-muconate (R05389, EC 5.3.2.6). Catalysed by 4-oxalocrotonate tautomerase: SCATT_08860.

[Compounds on the reference map, across all species]
Pyruvate; Acetyl-CoA; Acetaldehyde; Propanoyl-CoA; Propanal; 2-Hydroxy-2,4-pentadienoate; Toluate; 2,3-Dihydroxytoluene; 4-Hydroxy-2-oxopentanoate; 2-Hydroxy-6-keto-2,4-heptadienoate; p-Cymene; p-Cumic alcohol; 4-Isopropylbenzaldehyde; p-Cumate; cis-2,3-Dihydroxy-2,3-dihydro-p-cumate; 2,3-Dihydroxy-p-cumate; 2-Hydroxy-3-carboxy-6-oxo-7-methylocta-2,4-dienoate; 2-Hydroxy-6-oxo-7-methylocta-2,4-dienoate; 1,6-Dihydroxy-5-methylcyclohexa-2,4-dienecarboxylate; cis-1,2-Dihydroxy-4-methylcyclohexa-3,5-diene-1-carboxylate; 4-Methylcatechol; 1,2-Dihydroxy-6-methylcyclohexa-3,5-dienecarboxylate; p-Xylene; 4-Methylbenzyl alcohol; p-Tolualdehyde; 2-Hydroxy-5-methyl-cis,cis-muconic semialdehyde; 4-Hydroxy-2-oxohexanoic acid; m-Xylene; 3-Methylbenzaldehyde; m-Methylbenzoate; o-Xylene; 2-Methylbenzyl alcohol; 2-Methylbenzaldehyde; o-Toluate; 3-Methylbenzyl alcohol; 2-Hydroxy-5-methyl-cis,cis-muconate; 2-Oxo-5-methyl-cis-muconate; 2-Hydroxy-cis-hex-2,4-dienoate

[Related pathways]
* Glycolysis / Gluconeogenesis; Citrate cycle (TCA cycle); Toluene degradation; Propanoate metabolism
